Triacylglycerol biosynthesis in Rhodococcus gordoniae

Class: Glycerolipid metabolism. Proteins placed by automatic annotation (unreviewed entries).

Member: diacylglycerol O-acyltransferase (EC 2.3.1.20). Genes: tgs2_1 (NCTC13296_00576, A0A379LUN0), tgs2_2 (NCTC13296_01137, A0A379LW82), tgs2_3 (NCTC13296_01194, A0A379LWC5), tgs4 (NCTC13296_01710, A0A379LXU2), tgs3 (NCTC13296_01608, A0A379LZ20), tgs1_2 (NCTC13296_02977, A0A379M1C4), tgs1_1 (NCTC13296_02498, A0A379M2L1)
  an acyl-CoA + a 1,2-diacyl-sn-glycerol = a triacyl-sn-glycerol + CoA [RHEA:10868]
